Organism: Brucella pseudogrignonensis. Proteins placed by automatic annotation (unreviewed entries).

Member: 4-hydroxybenzoate polyprenyltransferase (EC 2.5.1.39). Genes: ubiA (CEV34_2032, A0A256GL68)
  all-trans-octaprenyl diphosphate + 4-hydroxybenzoate = 4-hydroxy-3-(all-trans-octaprenyl)benzoate + diphosphate [RHEA:27782]
Member: 2-methoxy-6-polyprenyl-1,4-benzoquinol methylase (EC 2.1.1.201); demethylmenaquinone methyltransferase (EC 2.1.1.163). Genes: ubiE (CEV34_0811, A0A1A9FN57)
  a 2-methoxy-6-(all-trans-polyprenyl)benzene-1,4-diol + S-adenosyl-L-methionine = a 5-methoxy-2-methyl-3-(all-trans-polyprenyl)benzene-1,4-diol + S-adenosyl-L-homocysteine + H(+) [RHEA:28286]
  a 2-demethylmenaquinol + S-adenosyl-L-methionine = a menaquinol + S-adenosyl-L-homocysteine + H(+) [RHEA:42640]
Member: 3-demethylubiquinol 3-O-methyltransferase (EC 2.1.1.64); 2-polyprenyl-6-hydroxyphenol methylase (EC 2.1.1.222). Genes: ubiG (CEV34_1239, A0A256GM84)
  a 3-demethylubiquinol + S-adenosyl-L-methionine = a ubiquinol + S-adenosyl-L-homocysteine + H(+) [RHEA:44380]
  a 3-(all-trans-polyprenyl)benzene-1,2-diol + S-adenosyl-L-methionine = a 2-methoxy-6-(all-trans-polyprenyl)phenol + S-adenosyl-L-homocysteine + H(+) [RHEA:31411]
Other members. Genes: CEV34_1325 (A0A1A9FS01), CEV34_4869 (A0A256G3J4), ubiU (CEV34_3996, A0A256G8F4), ubiV (CEV34_3997, A0A256G9D8), ubiB (CEV34_0810, A0A256GQ43)

Pathway: ubiquinone biosynthesis (cofactor biosynthesis) in Brucella pseudogrignonensis.
